# Acarbose and validamycin biosynthesis - Candidatus Sulfurimonas baltica
KEGG pathway sbal00525
Organism: Candidatus Sulfurimonas baltica (Prokaryotes > Bacteria > Campylobacterota > Sulfurimonas)
Derived from the reference map by orthology, which does not show that the pathway is active here.
Class: Metabolism > Biosynthesis of other secondary metabolites

Reactions
  D-Glucose 1-phosphate => dTDP-glucose. dTTP + D-Glucose 1-phosphate <=> Diphosphate + dTDP-glucose (R02328, EC 2.7.7.24). Catalysed by glucose-1-phosphate thymidylyltransferase: rfbA (HUE88_09820).
  dTDP-glucose => dTDP-4-oxo-6-deoxy-D-glucose. dTDP-glucose <=> dTDP-4-oxo-6-deoxy-D-glucose + H2O (R06513, EC 4.2.1.46). Catalysed by dTDP-glucose 4,6-dehydratase: rfbB (HUE88_09835).

Compounds on the reference map, across all species
D-Glucose 1-phosphate; dTDP-glucose; dTDP-4-amino-4,6-dideoxy-D-glucose; Acarbose; dTDP-4-oxo-6-deoxy-D-glucose; Validamycin A; 2-epi-5-epi-Valiolone; 2-epi-5-epi-Valiolone 7-phosphate; 5-epi-Valiolone 7-phosphate; 5-epi-Valiolone; 2-Keto-5-epi-valiolone; Valienone; Valienone 7-phosphate; Salbostatin; Cetoniacytone A; Validoxylamine A; alpha-D-Sedoheptulopyranose 7-phosphate; Acarbose 7IV-phosphate; 5-epi-Valiolol 7-phosphate; 1-epi-Valienol 7-phosphate; 1,7-Diphospho-1-epi-valienol; NDP-1-epi-valienol 7-phosphate; dTDP-acarviose-7-phosphate; 1-epi-Valienol 1-phosphate; NDP-1-epi-valienol; Salbostatin 6'-phosphate; Validamine 7-phosphate; Validone 7-phosphate; Validoxylamine A 7'-phosphate; 2-Amino-5-epi-valiolone; 2-Aminovalienone; Cetoniacytone B; Validamycin B; Valienol 1-phosphate; GDP-valienol; Valienol 7-phosphate

Related pathways
  Pentose phosphate pathway; Amino sugar and nucleotide sugar metabolism
